Organism: Marchantia polymorpha
Source: MapMan bin assignment (MapMan store resource 538)

Genes assigned to this bin (1):
- mapoly0051s0014

MapMan bin: Carbohydrate metabolism > starch metabolism > degradation > sugar translocation > maltose transporter (MEX)
Identifier: 3.2.3.4.1
Parent bin: Carbohydrate metabolism > starch metabolism > degradation > sugar translocation
